One subsystem of 2754045.3 (emmamglass/ProbioticsAndWomensHealth), a genome-scale metabolic model of Aeromicrobium phoceense: 9 reactions and 7 genes.
The model file names no subsystems; reactions are grouped by the subsystem or pathway that their identifiers have in BiGG, VMH, KEGG or MetaCyc, so a group may be only a fragment of its pathway.
Identifiers like aef:GEV26_14280 are KEGG genes, often of other species, which seem to stand in for this genome's matching genes.

1. O-Phospho-4-hydroxy-L-threonine:2-oxoglutarate aminotransferase, EC 2.6.1.52
   4-(Phosphonooxy)-threonine + 2-Oxoglutarate <=> 2-Oxo-3-hydroxy-4-phosphobutanoate + L-Glutamate  (cytosol)
   Genes: aef:GEV26_14280

2. PYRIDOXINE-4-DEHYDROGENASE-RXN, EC 1.1.1.65
   Pyridoxol + NADP <=> Pyridoxal + NADPH + H+  (cytosol)
   Genes: rru:Rru_A1059

3. O-Phospho-4-hydroxy-L-threonine phospho-lyase (adding water), EC 4.2.3.1
   H2O + 4-(Phosphonooxy)-threonine => 4-Hydroxy-L-threonine + Phosphate  (cytosol)
   Genes: aer:AERYTH_06635 or aer:AERYTH_02285

4. 1.4.3.5 (Plastidal)
   Pyridoxine phosphate + O2 => Pyridoxal phosphate + H2O2  (cytosol)
   Genes: aeb:C6I20_12560 or elim:B2M23_17340

5. 1.4.3.5 (Plastidal)
   Pyridoxamine phosphate + H2O + O2 => NH3 + Pyridoxal phosphate + H2O2  (cytosol)
   Genes: aeb:C6I20_12560 or elim:B2M23_17340

6. Pyridoxine:oxygen oxidoreductase (deaminating), EC 1.1.3.12, 1.4.3.5
   O2 + Pyridoxol => H2O2 + Pyridoxal  (cytosol)
   Genes: aeb:C6I20_12560 or elim:B2M23_17340

7. Pyridoxamine:oxygen oxidoreductase (deaminating), EC 1.4.3.5
   PM + H2O + O2 => NH3 + H2O2 + Pyridoxal  (cytosol)
   Genes: aeb:C6I20_12560 or elim:B2M23_17340

8. NAD-dependent threonine 4-phosphate dehydrogenase, EC 1.1.1.262
   NAD + 4-(Phosphonooxy)-threonine <=> 2-Amino-3-oxo-4-phosphonooxybutyrate + NADH + H+  (cytosol)
   Genes: rhj:HZY79_12550

9. rxn05116
   H+ + 2-Amino-3-oxo-4-phosphonooxybutyrate => 3-Amino-2-oxopropyl phosphate + CO2  (cytosol)
   Genes: rhj:HZY79_12550

Genes: aef:GEV26_14280, rru:Rru_A1059, aer:AERYTH_06635, aer:AERYTH_02285, aeb:C6I20_12560, elim:B2M23_17340, rhj:HZY79_12550

Subsystem: Vitamin B6 metabolism